A KEGG organism pathway
Organism: Glycocaulis alkaliphilus (Prokaryotes > Bacteria > Alphaproteobacteria > Glycocaulis)
Genes are placed on KEGG's reference pathway by orthology. The organism may not use every step.
Only part of this genome's gene assignments is listed here.

Reaction sequence 1 (genes listed for only part of it):
1) Tetrahydrofolate <=> 5,10-Methylenetetrahydrofolate. 5,10-Methylenetetrahydrofolate + Glycine + H2O <=> Tetrahydrofolate + L-Serine (R00945, EC 2.1.2.1). Catalysed by glycine hydroxymethyltransferase: X907_1668.
2) 5,10-Methylenetetrahydrofolate <=> 5,10-Methenyltetrahydrofolate. 5,10-Methylenetetrahydrofolate + NADP+ <=> 5,10-Methenyltetrahydrofolate + NADPH (R01220, EC 1.5.1.5). Catalysed by methylenetetrahydrofolate dehydrogenase (NADP+) / methenyltetrahydrofolate cyclohydrolase: X907_2873.
3) 5,10-Methenyltetrahydrofolate <=> 10-Formyltetrahydrofolate. 5,10-Methenyltetrahydrofolate + H2O <=> 10-Formyltetrahydrofolate + H+ (R01655, EC 3.5.4.9). Catalysed by methylenetetrahydrofolate dehydrogenase (NADP+) / methenyltetrahydrofolate cyclohydrolase: X907_2873.
4) 10-Formyltetrahydrofolate <=> Tetrahydrofolate. Reaction R00943.

Reaction sequence 2 (genes listed for only part of it):
1) L-Methionine => S-Adenosyl-L-methionine. Orthophosphate + Diphosphate + S-Adenosyl-L-methionine <=> ATP + L-Methionine + H2O (R00177, EC 2.5.1.6). Catalysed by S-adenosylmethionine synthetase: X907_0178.
2) S-Adenosyl-L-methionine => S-Adenosyl-L-homocysteine. S-Adenosyl-L-methionine + DNA cytosine <=> S-Adenosyl-L-homocysteine + 5-Methylcytosine in DNA (R04858, EC 2.1.1.37). Catalysed by DNA (cytosine-5)-methyltransferase 1: X907_0102.
3) S-Adenosyl-L-homocysteine => L-Homocysteine. S-Adenosyl-L-homocysteine + H2O <=> Adenosine + L-Homocysteine (R00192, EC 3.13.2.1). Catalysed by adenosylhomocysteinase: X907_2904.
4) L-Serine + L-Homocysteine => L-Cystathionine. Reaction R01290.

Further reactions:
* 5-Methyltetrahydrofolate <=> Tetrahydrofolate. 5-Methyltetrahydrofolate + L-Homocysteine <=> Tetrahydrofolate + L-Methionine (R00946, EC 2.1.1.13). Catalysed by 5-methyltetrahydrofolate--homocysteine methyltransferase: X907_0525, X907_0596, X907_0597.
* Tetrahydrofolate <=> 5,10-Methylenetetrahydrofolate. [Protein]-S8-aminomethyldihydrolipoyllysine + Tetrahydrofolate <=> Dihydrolipoylprotein + 5,10-Methylenetetrahydrofolate + Ammonia (R04125, EC 2.1.2.10). Catalysed by glycine cleavage system T protein (aminomethyltransferase): X907_1167.
* 5,10-Methylenetetrahydrofolate <=> Dihydrofolate. dUMP + 5,10-Methylenetetrahydrofolate <=> Dihydrofolate + dTMP (R02101, EC 2.1.1.45). Catalysed by thymidylate synthase: X907_1341.
* Dihydrofolate <=> Tetrahydrofolate. Tetrahydrofolate + NAD+ <=> Dihydrofolate + NADH + H+ (R00936, EC 1.5.1.3). Catalysed by dihydrofolate reductase: X907_1342.
* Dihydrofolate <=> Tetrahydrofolate. Tetrahydrofolate + NADP+ <=> Dihydrofolate + NADPH + H+ (R00939, EC 1.5.1.3). Catalysed by dihydrofolate reductase: X907_1342.
* 5,10-Methylenetetrahydrofolate => 5-Methyltetrahydrofolate. 5-Methyltetrahydrofolate + NAD+ <=> 5,10-Methylenetetrahydrofolate + NADH + H+ (R07168, EC 1.5.1.54). Catalysed by methylenetetrahydrofolate reductase (NADH): X907_0524, X907_0595.
* 5,10-Methenyltetrahydrofolate => Folinic acid. Folinic acid <=> 5,10-Methenyltetrahydrofolate + H2O (R02300, EC 2.1.2.10). Catalysed by glycine cleavage system T protein (aminomethyltransferase): X907_1167.
* Folinic acid => 5,10-Methenyltetrahydrofolate. ATP + Folinic acid + H+ <=> ADP + Orthophosphate + 5,10-Methenyltetrahydrofolate (R02301, EC 6.3.3.2). Catalysed by 5-formyltetrahydrofolate cyclo-ligase: X907_2356.
* 5,10-Methenyltetrahydrofolate => Tetrahydrofolate. 5'-Phosphoribosylglycinamide + 5,10-Methenyltetrahydrofolate + H2O <=> 5'-Phosphoribosyl-N-formylglycinamide + Tetrahydrofolate (R04326, EC 2.1.2.2). Catalysed by phosphoribosylglycinamide formyltransferase 1: X907_0832.
* 10-Formyltetrahydrofolate <=> Tetrahydrofolate. 10-Formyltetrahydrofolate + 5'-Phosphoribosylglycinamide <=> Tetrahydrofolate + 5'-Phosphoribosyl-N-formylglycinamide (R04325, EC 2.1.2.2). Catalysed by phosphoribosylglycinamide formyltransferase 1: X907_0832.
* 10-Formyltetrahydrofolate <=> Tetrahydrofolate. 10-Formyltetrahydrofolate + 1-(5'-Phosphoribosyl)-5-amino-4-imidazolecarboxamide <=> Tetrahydrofolate + 1-(5'-Phosphoribosyl)-5-formamido-4-imidazolecarboxamide (R04560, EC 2.1.2.3). Catalysed by phosphoribosylaminoimidazolecarboxamide formyltransferase / IMP cyclohydrolase: X907_0326.
* Folate => Tetrahydrofolate. Tetrahydrofolate + 2 NAD+ <=> Folate + 2 NADH + 2 H+ (R00937, EC 1.5.1.3). Catalysed by dihydrofolate reductase: X907_1342.
* Folate => Tetrahydrofolate. Tetrahydrofolate + 2 NADP+ <=> Folate + 2 NADPH + 2 H+ (R00940, EC 1.5.1.3). Catalysed by dihydrofolate reductase: X907_1342.
* Folate <=> Dihydrofolate. Dihydrofolate + NAD+ <=> Folate + NADH + H+ (R02235, EC 1.5.1.3). Catalysed by dihydrofolate reductase: X907_1342.
* Folate <=> Dihydrofolate. Dihydrofolate + NADP+ <=> Folate + NADPH + H+ (R02236, EC 1.5.1.3). Catalysed by dihydrofolate reductase: X907_1342.

Other genes on the map:
* X907_1170: glycine dehydrogenase subunit 1 [K00282; EC 1.4.4.2]
* X907_1171: glycine dehydrogenase subunit 2 [K00283; EC 1.4.4.2]
* X907_1735: pyruvate dehydrogenase complex, E3 component, dihydrolipoamide dehydrogenase [K00382; EC 1.8.1.4]
* X907_2526: dihydrolipoamide dehydrogenase [K00382; EC 1.8.1.4]
* X907_2802: dihydrolipoamide dehydrogenase [K00382; EC 1.8.1.4]
* X907_1168: glycine cleavage system H protein [K02437]

This pathway is One carbon pool by folate - Glycocaulis alkaliphilus.
KEGG pathway gak00670
Class: Metabolism > Metabolism of cofactors and vitamins

Modules complete in this genome:
* Tetrahydrofolate biosynthesis, GTP => THF (M00126)
* Glycine cleavage system (M00621)
